XMP biosynthesis via de novo pathway in Eikenella longinqua

Class: Purine metabolism. Proteins placed by automatic annotation (unreviewed entries).

Sub-pathway: XMP from IMP
Step 1 of 1: IMP dehydrogenase (EC 1.1.1.205). Genes: guaB (A7P95_08975, A0A1A9RX52)
  IMP + NAD(+) + H2O = XMP + NADH + H(+) [RHEA:11708]
